Teichoic acid biosynthesis in Thermoanaerobacter thermocopriae

Class: Cell wall biogenesis. Proteins placed by automatic annotation (unreviewed entries).

Member: N-acetylglucosaminyldiphosphoundecaprenol N-acetyl-beta-D-mannosaminyltransferase (EC 2.4.1.187). Genes: Thit_1850 (D3T4E0)
  UDP-N-acetyl-alpha-D-mannosamine + N-acetyl-alpha-D-glucosaminyl-di-trans,octa-cis-undecaprenyl diphosphate = N-acetyl-beta-D-mannosaminyl-(1->4)-N-acetyl-alpha-D-glucosaminyl di-trans,octa-cis-undecaprenyl diphosphate + UDP + H(+) [RHEA:16053]
